A KEGG organism pathway
Organism: Pseudoalteromonas spongiae (Prokaryotes > Bacteria > other Gammaproteobacteria > Pseudoalteromonas)
Genes are placed on KEGG's reference pathway by orthology. The organism may not use every step.

## Genes
dnaQ (PSPO_b0039): DNA polymerase III subunit epsilon [K02342; EC 2.7.7.7]
dnaQ (PSPO_a2534): DNA polymerase III subunit epsilon [K02342; EC 2.7.7.7]
dnaQ (PSPO_a1196): DNA polymerase III subunit epsilon [K02342; EC 2.7.7.7]
dnaE (PSPO_a2108): DNA polymerase III subunit alpha [K02337; EC 2.7.7.7]
dnaX (PSPO_a2040): DNA polymerase III subunit gamma/tau [K02343; EC 2.7.7.7]
holB (PSPO_a1794): DNA polymerase III subunit delta' [K02341; EC 2.7.7.7]
holA (PSPO_a1265): DNA polymerase III subunit delta [K02340; EC 2.7.7.7]
holC (PSPO_a2267): DNA polymerase III subunit chi [K02339; EC 2.7.7.7]
dnaN (PSPO_a0002): DNA polymerase III subunit beta [K02338; EC 2.7.7.7]
dnaB (PSPO_a2614): replicative DNA helicase [K02314; EC 5.6.2.3]
dnaG (PSPO_a0542): DNA primase [K02316; EC 2.7.7.101]
ssb (PSPO_a3033): single-strand DNA-binding protein [K03111]
rnhA (PSPO_a1195): ribonuclease HI [K03469; EC 3.1.26.4]
rnhB (PSPO_a2109): ribonuclease HII [K03470; EC 3.1.26.4]
polA (PSPO_a2891): DNA polymerase I [K02335; EC 2.7.7.7]
ligA (PSPO_a1981): DNA ligase (NAD+) [K01972; EC 6.5.1.2]

The pathway described above: DNA replication - Pseudoalteromonas spongiae
KEGG pathway pspo03030
Class: Genetic Information Processing > Replication and repair

A complex network of interacting proteins and enzymes is required for DNA replication. Generally, DNA replication follows a multistep enzymatic pathway. At the DNA replication fork, a DNA helicase (DnaB or MCM complex) precedes the DNA synthetic machinery and unwinds the duplex parental DNA in cooperation with the SSB or RPA. On the leading strand, replication occurs continuously in a 5 to 3 direction, whereas on the lagging strand, DNA replication occurs discontinuously by synthesis and joining of short Okazaki fragments. In prokaryotes, the leading strand replication apparatus consists of a DNA polymerase (pol III core), a sliding clamp (beta), and a clamp loader (gamma delta complex). The DNA primase (DnaG) is needed to form RNA primers. Normally, during replication of the lagging-strand DNA template, an RNA primer is removed either by an RNase H or by the 5 to 3 exonuclease activity of DNA pol I, and the DNA ligase joins the Okazaki fragments. In eukaryotes, three DNA polymerases (alpha, delta, and epsilon) have been identified. DNA primase forms a permanent complex with DNA polymerase alpha. PCNA and RFC function as a clamp and a clamp loader. FEN 1 and RNase H1 remove the RNA from the Okazaki fragments and DNA ligase I joins the DNA.
